Aminoacyl-tRNA synthetases in Sinomonas atrocyanea KCTC 3377

Genome GCF_001577305.1 (Actinomycetota); 21 of 26 orthologous groups present.

- AlaS, Alanyl-tRNA synthetase (COG0013; EC 6.1.1.7): SA2016_RS10715 (WP_066497938.1, 892 aa)
  tRNA(Ala) + L-alanine + ATP = L-alanyl-tRNA(Ala) + AMP + diphosphate
- ArgS, Arginyl-tRNA synthetase (COG0018; EC 6.1.1.19): SA2016_RS12690 (WP_066498603.1, 552 aa)
  tRNA(Arg) + L-arginine + ATP = L-arginyl-tRNA(Arg) + AMP + diphosphate
- AspS, Aspartyl-tRNA synthetase (COG0173; EC 6.1.1.12): SA2016_RS10745 (WP_066497948.1, 592 aa)
  tRNA(Asp) + L-aspartate + ATP = L-aspartyl-tRNA(Asp) + AMP + diphosphate
- CysS, Cysteinyl-tRNA synthetase (COG0215; EC 6.1.1.16): SA2016_RS03880 (WP_066495489.1, 506 aa), SA2016_RS10075 (WP_066497732.1, 425 aa)
  tRNA(Cys) + L-cysteine + ATP = L-cysteinyl-tRNA(Cys) + AMP + diphosphate
- GatA, Asp-tRNAAsn/Glu-tRNAGln amidotransferase A subunit or related amidase (COG0154; EC 6.3.5.7): SA2016_RS00220 (WP_066494146.1, 417 aa), SA2016_RS01270 (WP_229710822.1, 486 aa), SA2016_RS07690 (WP_066497090.1, 529 aa), SA2016_RS18790 (WP_084249645.1, 463 aa), SA2016_RS18840 (WP_066501185.1, 553 aa)
  L-glutamyl-tRNA(Gln) + L-glutamine + ATP + H2O = L-glutaminyl-tRNA(Gln) + L-glutamate + ADP + phosphate + H(+)
- GatB, Asp-tRNAAsn/Glu-tRNAGln amidotransferase B subunit (COG0064): SA2016_RS07695 (WP_066497092.1, 503 aa)
- GatC, Asp-tRNAAsn/Glu-tRNAGln amidotransferase C subunit (COG0721): SA2016_RS07685 (WP_066497089.1, 98 aa)
- GRS1, Glycyl-tRNA synthetase (COG0423; EC 6.1.1.14): SA2016_RS07850 (WP_066497141.1, 460 aa)
  tRNA(Gly) + glycine + ATP = glycyl-tRNA(Gly) + AMP + diphosphate
- HisS, Histidyl-tRNA synthetase (COG0124; EC 6.1.1.21): SA2016_RS10750 (WP_066497949.1, 448 aa)
  tRNA(His) + L-histidine + ATP = L-histidyl-tRNA(His) + AMP + diphosphate + H(+)
- IleS, Isoleucyl-tRNA synthetase (COG0060; EC 6.1.1.5): SA2016_RS11555 (WP_066502392.1, 1119 aa)
  tRNA(Ile) + L-isoleucine + ATP = L-isoleucyl-tRNA(Ile) + AMP + diphosphate
- LeuS, Leucyl-tRNA synthetase (COG0495; EC 6.1.1.4): SA2016_RS10560 (WP_229710927.1, 832 aa)
  tRNA(Leu) + L-leucine + ATP = L-leucyl-tRNA(Leu) + AMP + diphosphate
- LysU, Lysyl-tRNA synthetase (class II) (COG1190; EC 6.1.1.6): SA2016_RS01385 (WP_066501798.1, 484 aa)
  tRNA(Lys) + L-lysine + ATP = L-lysyl-tRNA(Lys) + AMP + diphosphate
- MetG, Methionyl-tRNA synthetase (COG0143; EC 6.1.1.10): SA2016_RS12120 (WP_066498354.1, 519 aa)
  tRNA(Met) + L-methionine + ATP = L-methionyl-tRNA(Met) + AMP + diphosphate
- PheS, Phenylalanyl-tRNA synthetase alpha subunit (COG0016; EC 6.1.1.20): SA2016_RS08475 (WP_066497303.1, 349 aa)
  tRNA(Phe) + L-phenylalanine + ATP = L-phenylalanyl-tRNA(Phe) + AMP + diphosphate + H(+)
- PheT, Phenylalanyl-tRNA synthetase beta subunit (COG0072; EC 6.1.1.20): SA2016_RS08480 (WP_066497304.1, 849 aa)
  tRNA(Phe) + L-phenylalanine + ATP = L-phenylalanyl-tRNA(Phe) + AMP + diphosphate + H(+)
- ProS, Prolyl-tRNA synthetase (COG0442; EC 6.1.1.15): SA2016_RS08135 (WP_066497215.1, 600 aa)
  tRNA(Pro) + L-proline + ATP = L-prolyl-tRNA(Pro) + AMP + diphosphate
- SerS, Seryl-tRNA synthetase (COG0172; EC 6.1.1.11): SA2016_RS01295 (WP_066494513.1, 428 aa)
  (1) tRNA(Ser) + L-serine + ATP = L-seryl-tRNA(Ser) + AMP + diphosphate + H(+). (2) tRNA(Sec) + L-serine + ATP = L-seryl-tRNA(Sec) + AMP + diphosphate + H(+)
- TrpS, Tryptophanyl-tRNA synthetase (COG0180; EC 6.1.1.2): SA2016_RS06770 (WP_174835410.1, 347 aa)
  tRNA(Trp) + L-tryptophan + ATP = L-tryptophyl-tRNA(Trp) + AMP + diphosphate + H(+)
- TyrS, Tyrosyl-tRNA synthetase (COG0162; EC 6.1.1.1): SA2016_RS08600 (WP_066497333.1, 436 aa)
  tRNA(Tyr) + L-tyrosine + ATP = L-tyrosyl-tRNA(Tyr) + AMP + diphosphate + H(+)
- ThrS, Threonyl-tRNA synthetase (COG0441; EC 6.1.1.3): SA2016_RS10925 (WP_066497995.1, 676 aa)
  tRNA(Thr) + L-threonine + ATP = L-threonyl-tRNA(Thr) + AMP + diphosphate + H(+)
- ValS, Valyl-tRNA synthetase (COG0525; EC 6.1.1.9): SA2016_RS11570 (WP_066498184.1, 872 aa)
  tRNA(Val) + L-valine + ATP = L-valyl-tRNA(Val) + AMP + diphosphate
Not found in this genome: AsnS (COG0017), GlyS (COG0751), GlyQ (COG0752), LysS (COG1384), SepRS (COG2024)
